# Coenzyme metabolism > FMN/FAD biosynthesis > FAD synthetase (RibF)

Organism: Triticum aestivum
Source: MapMan bin assignment (PLAZA 5.0)

Genes assigned to this bin (3):
- LOC123103602 (FAD synthetase, chloroplastic)
- LOC123111818 (FAD synthetase, chloroplastic)
- LOC123121374 (FAD synthetase, chloroplastic)

Identifier: 7.10.11
Parent bin: Coenzyme metabolism > FMN/FAD biosynthesis
